Organism: Maribacter ulvicola. Proteins placed by automatic annotation (unreviewed entries).

Member: 3-deoxy-8-phosphooctulonate synthase (EC 2.5.1.55). Genes: SAMN05421797_1011387 (A0A1N6RST1)
  D-arabinose 5-phosphate + phosphoenolpyruvate + H2O = 3-deoxy-alpha-D-manno-2-octulosonate-8-phosphate + phosphate [RHEA:14053]

Pathway: lipopolysaccharide biosynthesis (bacterial outer membrane biogenesis) in Maribacter ulvicola.
